Organism: Oxalicibacterium flavum. Proteins placed by automatic annotation (unreviewed entries).

Member: anhydro-N-acetylmuramic acid kinase (EC 2.7.1.170). Genes: anmK (GCM10007205_24850, A0A8J2UNP5)
  1,6-anhydro-N-acetyl-beta-muramate + ATP + H2O = N-acetyl-D-muramate 6-phosphate + ADP + H(+) [RHEA:24952]
Member: UDP-N-acetylmuramate L-alanyl-gamma-D-glutamyl-meso-2,6-diaminoheptanedioate ligase (EC 6.3.2.45). Genes: mpl (GCM10007205_16660, A0A8J2XY23)
  UDP-N-acetyl-alpha-D-muramate + L-alanyl-gamma-D-glutamyl-meso-2,6-diaminopimelate + ATP = UDP-N-acetyl-alpha-D-muramoyl-L-alanyl-gamma-D-glutamyl-meso-2,6-diaminopimelate + ADP + phosphate + H(+) [RHEA:29563]
Other members. Genes: nagZ (GCM10007205_29160, A0A8J2UQN8)

Pathway: peptidoglycan recycling (cell wall biogenesis) in Oxalicibacterium flavum.
